A KEGG organism pathway
Organism: Legionella israelensis (Prokaryotes > Bacteria > other Gammaproteobacteria > Legionella)
Genes are placed on KEGG's reference pathway by orthology. The organism may not use every step.

## Reaction sequence 1
Step 1: L-Tyrosine <=> 3-(4-Hydroxyphenyl)pyruvate. L-Tyrosine + 2-Oxoglutarate <=> 3-(4-Hydroxyphenyl)pyruvate + L-Glutamate (R00734, EC 2.6.1.1, 2.6.1.9). Catalysed by aspartate aminotransferase: E4T55_07090; histidinol-phosphate aminotransferase: hisC (E4T55_04310), E4T55_12665.
Step 2: 3-(4-Hydroxyphenyl)pyruvate => Homogentisate. 3-(4-Hydroxyphenyl)pyruvate + Oxygen <=> Homogentisate + CO2 (R02521, EC 1.13.11.27). Catalysed by 4-hydroxyphenylpyruvate dioxygenase: hppD (E4T55_09260).
Step 3: Homogentisate => 4-Maleylacetoacetate. Homogentisate + Oxygen <=> 4-Maleylacetoacetate (R02519, EC 1.13.11.5). Catalysed by homogentisate 1,2-dioxygenase: E4T55_01595.
Step 4: 4-Maleylacetoacetate <=> 4-Fumarylacetoacetate (R03181, EC 5.2.1.2). Catalysed by maleylacetoacetate isomerase: maiA (E4T55_09270).
Step 5: 4-Fumarylacetoacetate => Acetoacetate + Fumarate. Acetoacetate + Fumarate <=> 4-Fumarylacetoacetate + H2O (R01364, EC 3.7.1.2). Catalysed by fumarylacetoacetate (FAA) hydrolase: E4T55_09265.

## Further reactions
* Succinate semialdehyde => Succinate. Succinate semialdehyde + NAD+ + H2O <=> Succinate + NADH + H+ (R00713, EC 1.2.1.16). Catalysed by succinate-semialdehyde dehydrogenase / glutarate-semialdehyde dehydrogenase: E4T55_14540.
* Succinate semialdehyde => Succinate. Succinate semialdehyde + NADP+ + H2O <=> Succinate + NADPH + H+ (R00714, EC 1.2.1.16, 1.2.1.79). Catalysed by succinate-semialdehyde dehydrogenase / glutarate-semialdehyde dehydrogenase: E4T55_14540.

This pathway is Tyrosine metabolism - Legionella israelensis.
KEGG pathway lib00350
Class: Metabolism > Amino acid metabolism
